Pathway: Tryptophan metabolism - Poseidonibacter lekithochrous
KEGG pathway alk00380
Organism: Poseidonibacter lekithochrous (Prokaryotes > Bacteria > Campylobacterota > Poseidonibacter)
Derived from the reference map by orthology, which does not show that the pathway is active here.
Class: Metabolism > Amino acid metabolism

[Reactions]
- 2-Aminomuconate semialdehyde => 2-Aminomuconate. 2-Aminomuconate semialdehyde + NAD+ + H2O <=> 2-Aminomuconate + H+ + NADH (R03889, EC 1.2.1.32). Catalysed by aminomuconate-semialdehyde/2-hydroxymuconate-6-semialdehyde dehydrogenase: dmpC (ALEK_0380).
- 3-Hydroxyanthranilate => Cinnavalininate. 2 3-Hydroxyanthranilate + 4 Oxygen <=> Cinnavalininate + 2 Superoxide + 2 Hydrogen peroxide + 2 H+ (R02670, EC 1.11.1.6). Catalysed by catalase: katA (ALEK_2192).
- Crotonoyl-CoA => (S)-3-Hydroxybutanoyl-CoA. (S)-3-Hydroxybutanoyl-CoA <=> Crotonoyl-CoA + H2O (R03026, EC 4.2.1.17). Catalysed by 3-hydroxyacyl-CoA dehydrogenase / enoyl-CoA hydratase / 3-hydroxybutyryl-CoA epimerase: fadJ (ALEK_1463).
- (S)-3-Hydroxybutanoyl-CoA => Acetoacetyl-CoA. (S)-3-Hydroxybutanoyl-CoA + NAD+ <=> Acetoacetyl-CoA + NADH + H+ (R01975, EC 1.1.1.35). Catalysed by 3-hydroxyacyl-CoA dehydrogenase / enoyl-CoA hydratase / 3-hydroxybutyryl-CoA epimerase: fadJ.
- Acetoacetyl-CoA => Acetyl-CoA. 2 Acetyl-CoA <=> CoA + Acetoacetyl-CoA (R00238, EC 2.3.1.16, 2.3.1.9). Catalysed by acetyl-CoA C-acetyltransferase: ALEK_0073, fadI (ALEK_1464).
